Propanoate metabolism in Kurthia senegalensis JC8E
Subsystem of AGORA2 Kurthia senegalensis JC8E, a genome-scale metabolic model of Kurthia senegalensis JC8E, version 2.01. It holds 4 reactions and 12 genes.
Reactions are grouped by the subsystem they have in other AGORA2 strains.

1. Acetoacetyl Coenzyme A:Acetate Coa-Transferase, EC 6.2.1.16
   Acetoacetate + ATP + CoA -> Acetoacetyl-CoA + AMP + Diphosphate  (cytoplasm)
   Genes: (KSHG_RS04880 or KSHG_RS00495 or KSHG_RS06700 or KSHG_RS02455 or KSHG_RS12140 or KSHG_RS08820 or KSHG_RS05490) and unknown gene

2. 2-Methylisocitrate Dehydratase, EC 4.2.1.99
   (Z)-but-2-ene-1,2,3-tricarboxylate + H2O <-> (2S,3R)-3-hydroxybutane-1,2,3-tricarboxylate  (cytoplasm)
   Genes: KSHG_RS00940

3. Methylmalonyl-CoA mutase, EC 5.4.99.2
   Succinyl-CoA <-> (R)-methylmalonyl-CoA(5-)  (cytoplasm)
   Genes: KSHG_RS05580 or KSHG_RS04620 or KSHG_RS05585

4. methylmalonyl-CoA epimerase, EC 5.1.99.1
   (R)-methylmalonyl-CoA(5-) <-> (S)-methylmalonyl-CoA(5-)  (cytoplasm)
   Genes: KSHG_RS05545

Genes: KSHG_RS04880, KSHG_RS00495, KSHG_RS06700, KSHG_RS02455, KSHG_RS12140, KSHG_RS08820, KSHG_RS05490, KSHG_RS00940, KSHG_RS05545, KSHG_RS05580, KSHG_RS04620, KSHG_RS05585